A KEGG organism pathway
Organism: Flavihumibacter rivuli (Prokaryotes > Bacteria > Bacteroidota > Flavihumibacter)
The steps and any description are KEGG's general ones. This genome's genes are matched to them by orthology.
Only part of this genome's gene assignments is listed here.

Reaction sequence 1 (genes listed for only part of it)
Step 1: GTP => Formamidopyrimidine nucleoside triphosphate. GTP + H2O <=> Formamidopyrimidine nucleoside triphosphate (R00428, EC 3.5.4.16). Catalysed by GTP cyclohydrolase IA: folE (KJS94_00925).
Step 2: Formamidopyrimidine nucleoside triphosphate => 2,5-Diaminopyrimidine nucleoside triphosphate. Formamidopyrimidine nucleoside triphosphate + H2O <=> 2,5-Diaminopyrimidine nucleoside triphosphate + Formate (R05046, EC 3.5.4.16). Catalysed by GTP cyclohydrolase IA: folE.
Step 3: 2,5-Diaminopyrimidine nucleoside triphosphate <=> 2,5-Diamino-6-(5'-triphosphoryl-3',4'-trihydroxy-2'-oxopentyl)-amino-4-oxopyrimidine (R05048, EC 3.5.4.16). Catalysed by GTP cyclohydrolase IA: folE.
Step 4: 2,5-Diamino-6-(5'-triphosphoryl-3',4'-trihydroxy-2'-oxopentyl)-amino-4-oxopyrimidine => 7,8-Dihydroneopterin 3'-triphosphate. 7,8-Dihydroneopterin 3'-triphosphate + H2O <=> 2,5-Diamino-6-(5'-triphosphoryl-3',4'-trihydroxy-2'-oxopentyl)-amino-4-oxopyrimidine (R04639, EC 3.5.4.16). Catalysed by GTP cyclohydrolase IA: folE.
Step 5: 7,8-Dihydroneopterin 3'-triphosphate => 6-Pyruvoyltetrahydropterin. 7,8-Dihydroneopterin 3'-triphosphate <=> 6-Pyruvoyltetrahydropterin + Triphosphate (R04286, EC 4.2.3.12). Catalysed by 6-pyruvoyltetrahydropterin/6-carboxytetrahydropterin synthase: queD (KJS94_03990).
Step 6: 6-Pyruvoyltetrahydropterin => Tetrahydrobiopterin. Reaction R08208.

Further reactions
  7,8-Dihydroneopterin => 6-(Hydroxymethyl)-7,8-dihydropterin. 7,8-Dihydroneopterin <=> Glycolaldehyde + 6-(Hydroxymethyl)-7,8-dihydropterin (R03504, EC 4.1.2.25). Catalysed by 7,8-dihydroneopterin aldolase/epimerase/oxygenase: folB (KJS94_05890).
  6-(Hydroxymethyl)-7,8-dihydropterin => 6-Hydroxymethyl-7,8-dihydropterin diphosphate. ATP + 6-(Hydroxymethyl)-7,8-dihydropterin <=> AMP + 6-Hydroxymethyl-7,8-dihydropterin diphosphate (R03503, EC 2.7.6.3). Catalysed by 2-amino-4-hydroxy-6-hydroxymethyldihydropteridine diphosphokinase: folK (KJS94_03875).
  6-(Hydroxymethyl)-7,8-dihydropterin => Dihydropteroate. 6-(Hydroxymethyl)-7,8-dihydropterin + 4-Aminobenzoate <=> Dihydropteroate + H2O (R03066, EC 2.5.1.15). Catalysed by dihydropteroate synthase: folP (KJS94_05395).
  6-Hydroxymethyl-7,8-dihydropterin diphosphate => Dihydropteroate. 6-Hydroxymethyl-7,8-dihydropterin diphosphate + 4-Aminobenzoate <=> Diphosphate + Dihydropteroate (R03067, EC 2.5.1.15). Catalysed by dihydropteroate synthase: folP.
  7,8-Dihydroneopterin 3'-triphosphate => 6-Carboxy-5,6,7,8-tetrahydropterin. 7,8-Dihydroneopterin 3'-triphosphate + H2O <=> 6-Carboxy-5,6,7,8-tetrahydropterin + Acetaldehyde + Triphosphate (R09959, EC 4.1.2.50). Catalysed by 6-pyruvoyltetrahydropterin/6-carboxytetrahydropterin synthase: queD.
  GTP => (8S)-3',8-Cyclo-7,8-dihydroguanosine 5'-triphosphate. GTP + S-Adenosyl-L-methionine + Reduced acceptor <=> (8S)-3',8-Cyclo-7,8-dihydroguanosine 5'-triphosphate + 5'-Deoxyadenosine + L-Methionine + Acceptor (R09394, EC 4.1.99.22). Catalysed by GTP 3',8-cyclase: moaA (KJS94_09500).
  7,8-Dihydroneopterin => 7,8-Dihydroxanthopterin. 7,8-Dihydroneopterin + Oxygen <=> 7,8-Dihydroxanthopterin + Formate + Glycolaldehyde (R11037, EC 1.13.11.81). Catalysed by 7,8-dihydroneopterin aldolase/epimerase/oxygenase: folB.
  7,8-Dihydroneopterin <=> 7,8-Dihydromonapterin (R11073, EC 5.1.99.8). Catalysed by 7,8-dihydroneopterin aldolase/epimerase/oxygenase: folB.
  Chorismate => 4-Amino-4-deoxychorismate. Chorismate + L-Glutamine <=> 4-Amino-4-deoxychorismate + L-Glutamate (R01716, EC 2.6.1.85). Catalysed by para-aminobenzoate synthetase component I: KJS94_17480.

Name of this pathway: Folate biosynthesis - Flavihumibacter rivuli
KEGG pathway flv00790
Class: Metabolism > Metabolism of cofactors and vitamins
